EMBL GEMs Marinomonas fungiae JCM 18476: Cysteine Metabolism
Organism: Marinomonas fungiae JCM 18476
11 reactions and 16 genes.
The model file names no subsystems; reactions are grouped by the subsystem or pathway that their identifiers have in BiGG, VMH, KEGG or MetaCyc, so a group may be only a fragment of its pathway.

1. Alanyl aminopeptidase (cys-gly) (AMPTASECG), EC 3.4.13.18
   Cys-Gly + H2O → L-Cysteine + Glycine  (cytosol)
   Genes: WP_055462407.1 or WP_055462940.1 or WP_055463349.1 or WP_055464516.1

2. Cysteine desulfurase (CYSDSF)
   L-Cysteine → L-Alanine + Sulfur  (cytosol)
   Genes: WP_055463349.1

3. Sulfate adenyltransferase (SADT2), EC 2.7.7.4
   ATP + GTP + H2O + Sulfate → Adenosine 5'-phosphosulfate + GDP + Phosphate + Diphosphate  (cytosol)
   Genes: WP_055462801.1 or (WP_055462925.1 and WP_055463890.1)

4. Adenylyl-sulfate kinase (ADSK), EC 2.7.1.25
   Adenosine 5'-phosphosulfate + ATP → ADP + H+ + 3'-Phosphoadenylyl sulfate  (cytosol)

5. Phosphoadenylyl-sulfate reductase (thioredoxin) (PAPSR), EC 1.8.4.8
   3'-Phosphoadenylyl sulfate + Reduced thioredoxin → 2 H+ + Adenosine 3',5'-bisphosphate + Sulfite + Oxidized thioredoxin  (cytosol)
   Genes: WP_055462067.1

6. 3',5'-bisphosphate nucleotidase (BPNT), EC 3.1.3.7
   H2O + Adenosine 3',5'-bisphosphate → AMP + Phosphate  (cytosol)
   Genes: WP_055462651.1

7. Phosphoadenylyl-sulfate reductase (glutaredoxin) (PAPSR2), EC 1.8.4.8
   Glutaredoxin (reduced) + 3'-Phosphoadenylyl sulfate → Glutaredoxin (oxidized) + 2 H+ + Adenosine 3',5'-bisphosphate + Sulfite  (cytosol)
   Genes: WP_055461651.1 or WP_055462026.1

8. Serine O-acetyltransferase (SERAT), EC 2.3.1.30
   Acetyl-CoA + L-Serine ⇌ O-Acetyl-L-serine + CoA  (cytosol)
   Genes: WP_055462124.1

9. Cysteine synthase (CYSS), EC 2.5.1.65
   O-Acetyl-L-serine + Hydrogen sulfide → Acetate + L-Cysteine + H+  (cytosol)
   Genes: WP_055461291.1 or WP_055462978.1 or WP_055463722.1

10. O-acetyl-L-serine sulfhydrylase (SLCYSS), EC 2.5.1.47
   O-Acetyl-L-serine + Thiosulfate → Acetate + S-Sulfo-L-cysteine  (cytosol)
   Genes: WP_055461973.1 or WP_055463722.1

11. S-sulfo-L-cysteine sulfite lyase (SCYSSL)
   2 Reduced glutathione + S-Sulfo-L-cysteine → L-Cysteine + Oxidized glutathione + H+ + Sulfite  (cytosol)